# Chromatin organisation > post-translational histone modification > PRC1 bifunctional histone ubiquitination and methylation reader complex > associated factors > regulatory protein (VRN1)

Organism: Glycine max
Source: MapMan bin assignment (MapMan store resource 533)

Genes assigned to this bin (4):
LOC100813285 LOC100815020 LOC100789352 LOC100806715

Identifier: 12.3.4.2.5
Parent bin: Chromatin organisation > post-translational histone modification > PRC1 bifunctional histone ubiquitination and methylation reader complex > associated factors
